DTDP-L-rhamnose biosynthesis in Saccharomonospora xinjiangensis XJ-54

Class: Carbohydrate biosynthesis. Proteins placed by automatic annotation (unreviewed entries).

Other members. Genes: SacxiDRAFT_1387 (I0V0I5)
